Pathway: Purine metabolism - Tunturiibacter gelidiferens
KEGG pathway tgi00230
Organism: Tunturiibacter gelidiferens (Prokaryotes > Bacteria > Acidobacteriota > Tunturiibacter)
Projected from a reference pathway through KEGG orthologs, so not all of it need apply to this organism.
Only part of this genome's gene assignments is listed here.
Class: Metabolism > Nucleotide metabolism

De novo purine biosynthesis, PRPP + glutamine => IMP (module M00048, complete in this genome):
(1) 5-Phospho-alpha-D-ribose 1-diphosphate + L-Glutamine => 5-Phosphoribosylamine. 5-Phosphoribosylamine + Diphosphate + L-Glutamate <=> L-Glutamine + 5-Phospho-alpha-D-ribose 1-diphosphate + H2O (R01072, EC 2.4.2.14). Catalysed by amidophosphoribosyltransferase: purF (RBB81_03570).
(2) 5-Phosphoribosylamine => 5'-Phosphoribosylglycinamide. ATP + 5-Phosphoribosylamine + Glycine <=> ADP + Orthophosphate + 5'-Phosphoribosylglycinamide (R04144, EC 6.3.4.13). Catalysed by phosphoribosylamine---glycine ligase: purD (RBB81_03600).
(3) 5'-Phosphoribosylglycinamide => 5'-Phosphoribosyl-N-formylglycinamide. 10-Formyltetrahydrofolate + 5'-Phosphoribosylglycinamide <=> Tetrahydrofolate + 5'-Phosphoribosyl-N-formylglycinamide (R04325, EC 2.1.2.2). Catalysed by phosphoribosylglycinamide formyltransferase 1: purN (RBB81_06870).
(4) 5'-Phosphoribosyl-N-formylglycinamide => 2-(Formamido)-N1-(5'-phosphoribosyl)acetamidine. ATP + 5'-Phosphoribosyl-N-formylglycinamide + L-Glutamine + H2O <=> ADP + Orthophosphate + 2-(Formamido)-N1-(5'-phosphoribosyl)acetamidine + L-Glutamate (R04463, EC 6.3.5.3). Catalysed by phosphoribosylformylglycinamidine synthase subunit PurS: purS (RBB81_07590); phosphoribosylformylglycinamidine synthase subunit PurQ / glutaminase: purQ (RBB81_17335); phosphoribosylformylglycinamidine synthase subunit PurL: purL (RBB81_03565).
(5) 2-(Formamido)-N1-(5'-phosphoribosyl)acetamidine => Aminoimidazole ribotide. ATP + 2-(Formamido)-N1-(5'-phosphoribosyl)acetamidine <=> ADP + Orthophosphate + Aminoimidazole ribotide (R04208, EC 6.3.3.1). Catalysed by phosphoribosylformylglycinamidine cyclo-ligase: purM (RBB81_06885).
(6) Aminoimidazole ribotide => 5-Carboxyamino-1-(5-phospho-D-ribosyl)imidazole. ATP + Aminoimidazole ribotide + HCO3- <=> ADP + Orthophosphate + 5-Carboxyamino-1-(5-phospho-D-ribosyl)imidazole (R07404, EC 6.3.4.18). Catalysed by 5-(carboxyamino)imidazole ribonucleotide synthase: purK (RBB81_04875).
(7) 5-Carboxyamino-1-(5-phospho-D-ribosyl)imidazole <=> 1-(5-Phospho-D-ribosyl)-5-amino-4-imidazolecarboxylate (R07405, EC 5.4.99.18). Catalysed by 5-(carboxyamino)imidazole ribonucleotide mutase: purE (RBB81_04870).
(8) 1-(5-Phospho-D-ribosyl)-5-amino-4-imidazolecarboxylate <=> 1-(5'-Phosphoribosyl)-5-amino-4-(N-succinocarboxamide)-imidazole. Reaction R04591.
(9) 1-(5'-Phosphoribosyl)-5-amino-4-(N-succinocarboxamide)-imidazole <=> 1-(5'-Phosphoribosyl)-5-amino-4-imidazolecarboxamide. 1-(5'-Phosphoribosyl)-5-amino-4-(N-succinocarboxamide)-imidazole <=> Fumarate + 1-(5'-Phosphoribosyl)-5-amino-4-imidazolecarboxamide (R04559, EC 4.3.2.2). Catalysed by adenylosuccinate lyase: purB (RBB81_11430).
(10) 1-(5'-Phosphoribosyl)-5-amino-4-imidazolecarboxamide => 1-(5'-Phosphoribosyl)-5-formamido-4-imidazolecarboxamide. 10-Formyltetrahydrofolate + 1-(5'-Phosphoribosyl)-5-amino-4-imidazolecarboxamide <=> Tetrahydrofolate + 1-(5'-Phosphoribosyl)-5-formamido-4-imidazolecarboxamide (R04560, EC 2.1.2.3). Catalysed by phosphoribosylaminoimidazolecarboxamide formyltransferase / IMP cyclohydrolase: purH (RBB81_18665).
(11) 1-(5'-Phosphoribosyl)-5-formamido-4-imidazolecarboxamide <=> IMP. IMP + H2O <=> 1-(5'-Phosphoribosyl)-5-formamido-4-imidazolecarboxamide (R01127, EC 3.5.4.10). Catalysed by phosphoribosylaminoimidazolecarboxamide formyltransferase / IMP cyclohydrolase: purH.

Guanine ribonucleotide biosynthesis, IMP => GDP,GTP (module M00050, complete in this genome):
(1) IMP => Xanthosine 5'-phosphate. IMP + NAD+ + H2O <=> Xanthosine 5'-phosphate + NADH + H+ (R01130, EC 1.1.1.205). Catalysed by IMP dehydrogenase: guaB (RBB81_22050).
(2) Xanthosine 5'-phosphate => GMP. ATP + Xanthosine 5'-phosphate + Ammonia <=> AMP + Diphosphate + GMP (R01230, EC 6.3.5.2). Catalysed by GMP synthase (glutamine-hydrolysing): guaA (RBB81_23085). Alternatively: ATP + Xanthosine 5'-phosphate + L-Glutamine + H2O <=> AMP + Diphosphate + GMP + L-Glutamate (R01231, EC 6.3.5.2). Catalysed by GMP synthase (glutamine-hydrolysing): guaA.
(3) GMP <=> GDP. ATP + GMP <=> ADP + GDP (R00332, EC 2.7.4.8). Catalysed by guanylate kinase: gmk (RBB81_09985).
(4) GDP <=> GTP. ATP + GDP <=> ADP + GTP (R00330, EC 2.7.4.6). Catalysed by nucleoside-diphosphate kinase: ndk (RBB81_00585).

Adenine ribonucleotide biosynthesis, IMP => ADP,ATP (module M00049, complete in this genome):
(1) IMP => N6-(1,2-Dicarboxyethyl)-AMP. Reaction R01135.
(2) N6-(1,2-Dicarboxyethyl)-AMP => AMP. N6-(1,2-Dicarboxyethyl)-AMP <=> Fumarate + AMP (R01083, EC 4.3.2.2). Catalysed by adenylosuccinate lyase: purB.
(3) AMP <=> ADP. Reaction R00127 or R00333.
(4) ADP <=> ATP. ATP + NDP <=> ADP + Nucleoside triphosphate (R00331, EC 2.7.4.6). Catalysed by nucleoside-diphosphate kinase: ndk.

Further reactions:
- Adenosine => Inosine. Adenosine + H2O <=> Inosine + Ammonia (R01560, EC 3.5.4.4). Catalysed by adenosine deaminase: RBB81_03000; purine-nucleoside/S-methyl-5'-thioadenosine phosphorylase / adenosine deaminase: pgeF (RBB81_11040).
- Inosine <=> Hypoxanthine. Inosine + Orthophosphate <=> Hypoxanthine + alpha-D-Ribose 1-phosphate (R01863, EC 2.4.2.1). Catalysed by purine-nucleoside/S-methyl-5'-thioadenosine phosphorylase / adenosine deaminase: pgeF.
- Hypoxanthine => Xanthine. Hypoxanthine + NAD+ + H2O <=> Xanthine + NADH + H+ (R01768, EC 1.17.1.4). Catalysed by xanthine dehydrogenase YagS FAD-binding subunit: RBB81_12275, RBB81_15480.
- Xanthine => Urate. Xanthine + NAD+ + H2O <=> Urate + NADH + H+ (R02103, EC 1.17.1.4). Catalysed by xanthine dehydrogenase YagS FAD-binding subunit: RBB81_12275, RBB81_15480.
- Urate => 5-Hydroxyisourate. Urate + Oxygen + H2O <=> 5-Hydroxyisourate + Hydrogen peroxide (R02106, EC 1.7.3.3). Catalysed by urate oxidase: pucL (RBB81_20565).
- 5-Hydroxyisourate => 5-Hydroxy-2-oxo-4-ureido-2,5-dihydro-1H-imidazole-5-carboxylate. 5-Hydroxyisourate + H2O <=> 5-Hydroxy-2-oxo-4-ureido-2,5-dihydro-1H-imidazole-5-carboxylate (R06601, EC 3.5.2.17). Catalysed by 5-hydroxyisourate hydrolase: uraH (RBB81_20560).
- (S)-Allantoin <=> Allantoate. (S)-Allantoin + H2O <=> Allantoate (R02425, EC 3.5.2.5). Catalysed by allantoinase: allB (RBB81_20550).
- Guanosine <=> Guanine. Guanosine + Orthophosphate <=> Guanine + alpha-D-Ribose 1-phosphate (R02147, EC 2.4.2.1). Catalysed by purine-nucleoside/S-methyl-5'-thioadenosine phosphorylase / adenosine deaminase: pgeF.
- Hypoxanthine => IMP. IMP + Diphosphate <=> Hypoxanthine + 5-Phospho-alpha-D-ribose 1-diphosphate (R01132, EC 2.4.2.8). Catalysed by hypoxanthine phosphoribosyltransferase: hpt (RBB81_15200).
- dADP <=> dATP. ATP + dADP <=> ADP + dATP (R01137, EC 2.7.4.6). Catalysed by nucleoside-diphosphate kinase: ndk.
- Deoxyadenosine => Deoxyinosine. Deoxyadenosine + H2O <=> Deoxyinosine + Ammonia (R02556, EC 3.5.4.4). Catalysed by adenosine deaminase: RBB81_03000.
- Adenosine <=> Adenine. Adenosine + Orthophosphate <=> Adenine + alpha-D-Ribose 1-phosphate (R01561, EC 2.4.2.1). Catalysed by purine-nucleoside/S-methyl-5'-thioadenosine phosphorylase / adenosine deaminase: pgeF.
- Xanthine => Xanthosine 5'-phosphate. Xanthosine 5'-phosphate + Diphosphate <=> Xanthine + 5-Phospho-alpha-D-ribose 1-diphosphate (R02142, EC 2.4.2.8). Catalysed by hypoxanthine phosphoribosyltransferase: hpt.
- (S)-Ureidoglycine => (S)-Ureidoglycolate. (S)-Ureidoglycine + H2O <=> (S)-Ureidoglycolate + Ammonia (R05554, EC 3.5.3.26). Catalysed by (S)-ureidoglycine aminohydrolase: allE (RBB81_20575).
- ATP => AMP. ATP + H2O <=> AMP + Diphosphate (R00087, EC 3.6.1.9). Catalysed by nucleoside triphosphate diphosphatase: mazG (RBB81_12085).
- 3',5'-Cyclic AMP => AMP. 3',5'-Cyclic AMP + H2O <=> AMP (R00191, EC 3.1.4.53). Catalysed by 3',5'-cyclic-AMP phosphodiesterase: RBB81_01580.
- Guanine => GMP. GMP + Diphosphate <=> Guanine + 5-Phospho-alpha-D-ribose 1-diphosphate (R01229, EC 2.4.2.8). Catalysed by hypoxanthine phosphoribosyltransferase: hpt.
- dGDP <=> dGTP. ATP + dGDP <=> ADP + dGTP (R01857, EC 2.7.4.6). Catalysed by nucleoside-diphosphate kinase: ndk.
- dGMP <=> dGDP. ATP + dGMP <=> ADP + dGDP (R02090, EC 2.7.4.8). Catalysed by guanylate kinase: gmk.
- N6-Succino-2-amino-2'-deoxyadenylate => dZMP. N6-Succino-2-amino-2'-deoxyadenylate <=> dZMP + Fumarate (R12851, EC 4.3.2.2). Catalysed by adenylosuccinate lyase: purB.
- dZMP => dZDP. dZMP + ATP <=> dZDP + ADP (R12852, EC 2.7.4.8). Catalysed by guanylate kinase: gmk.
- dZDP => dZTP. dZDP + ATP <=> dZTP + ADP (R12853, EC 2.7.4.6). Catalysed by nucleoside-diphosphate kinase: ndk.
- dGTP => Deoxyguanosine. dGTP + H2O <=> Deoxyguanosine + Triphosphate (R01856, EC 3.1.5.1). Catalysed by dGTPase: dgt (RBB81_18655).
- GTP => GMP. GTP + H2O <=> GMP + Diphosphate (R00426, EC 3.6.1.9). Catalysed by nucleoside triphosphate diphosphatase: mazG.
- IDP <=> ITP. ATP + IDP <=> ADP + ITP (R00722, EC 2.7.4.6). Catalysed by nucleoside-diphosphate kinase: ndk.
- ITP => IMP. ITP + H2O <=> IMP + Diphosphate (R00720, EC 3.6.1.66, 3.6.1.8). Catalysed by nucleoside triphosphate diphosphatase: mazG.
- alpha-D-Ribose 1-phosphate <=> D-Ribose 5-phosphate (R01057, EC 5.4.2.2). Catalysed by phosphoglucomutase: pgm (RBB81_18545).
- dIDP <=> dITP. ATP + dIDP <=> ADP + dITP (R03530, EC 2.7.4.6). Catalysed by nucleoside-diphosphate kinase: ndk.
- Sulfate => Adenylyl sulfate. ATP + Sulfate <=> Diphosphate + Adenylyl sulfate (R00529, EC 2.7.7.4). Catalysed by sulfate adenylyltransferase subunit 1: cysN (RBB81_02785); sulfate adenylyltransferase subunit 2: cysD (RBB81_02780).

Modules complete in this genome:
- De novo purine biosynthesis, PRPP + glutamine => IMP (M00048)
- Adenine ribonucleotide biosynthesis, IMP => ADP,ATP (M00049)
- Guanine ribonucleotide biosynthesis, IMP => GDP,GTP (M00050)
